AMP biosynthesis via de novo pathway in Moorena bouillonii PNG

Class: Purine metabolism. Proteins placed by automatic annotation (unreviewed entries).

Sub-pathway: AMP from IMP
Step 1 of 2: adenylosuccinate synthase (EC 6.3.4.4). Genes: purA (BJP37_19110, A0A1U7N4G1)
  IMP + L-aspartate + GTP = N(6)-(1,2-dicarboxyethyl)-AMP + GDP + phosphate + 2 H(+) [RHEA:15753]
Step 2 of 2: adenylosuccinate lyase (EC 4.3.2.2). Genes: BJP37_20845 (A0A1U7NBV1)
  (2S)-2-[5-amino-1-(5-phospho-beta-D-ribosyl)imidazole-4-carboxamido]succinate = 5-amino-1-(5-phospho-beta-D-ribosyl)imidazole-4-carboxamide + fumarate [RHEA:23920]
  N(6)-(1,2-dicarboxyethyl)-AMP = fumarate + AMP [RHEA:16853]
